Heme synthesis in Lactobacillus salivarius ERR2221301
Subsystem of AGORA2 Lactobacillus salivarius ERR2221301, a genome-scale metabolic model of Lactobacillus salivarius ERR2221301, version 2.01. It holds 7 reactions.
Reactions are grouped by the subsystem they have in other AGORA2 strains.

1. Ferrochelatase, Cytosol
   Fe2+ + Protoporphyrin => 2 proton + Protoheme  (cytoplasm)

2. glutamate-1-semialdehyde aminotransferase, EC 5.4.3.8
   L-Glutamate 1-semialdehyde <=> 5-Amino-4-oxopentanoate  (cytoplasm)

3. Porphobilinogen Synthase, EC 4.2.1.24
   2 5-Amino-4-oxopentanoate => 2 Water + proton + Porphobilinogen  (cytoplasm)

4. Hydroxymethylbilane Synthase, EC 2.5.1.61, 4.3.1.8
   Water + 4 Porphobilinogen => Hydroxymethylbilane + 4 Ammonium  (cytoplasm)

5. Uroporphyrinogen-Iii Synthase, EC 4.2.1.75
   Hydroxymethylbilane => Water + Uroporphyrinogen III  (cytoplasm)

6. Uroporphyrinogen Decarboxylase (Uroporphyrinogen Iii), EC 4.1.1.37
   4 proton + Uroporphyrinogen III => 4 Carbon dioxide + Coproporphyrinogen III  (cytoplasm)

7. Coproporphyrinogen Oxidase (O2 Required), EC 1.3.3.3
   Coproporphyrinogen III + 2 proton + O2 => 2 Carbon dioxide + 2 Water + Protoporphyrinogen IX  (cytoplasm)